Flp/Tad pili in Enterocloster bolteae ATCC BAA-613

Genome GCF_002234575.2 (Clostridia); 6 of 12 orthologous groups present.

- CpaA, Flp/Tad pilus assembly peptidase CpaA/TadV (COG4960): CGC65_RS01580 (WP_227179565.1, 186 aa)
- CpaB, Flp/Tad pilus assembly protein CpaB/RcpC (COG3745): CGC65_RS01100 (WP_007037867.1, 288 aa), CGC65_RS07455 (WP_007038446.1, 278 aa), CGC65_RS08780 (WP_002565919.1, 289 aa)
- CpaE, Flp/Tad pilus assembly ATPase CpaE/TadZ, contains N-terminal REC/TadZ_N domain (COG4963): CGC65_RS18870 (WP_002564946.1, 221 aa)
- CpaF, Flp/Tad pilus assembly ATPase CpaF/TadA (COG4962): CGC65_RS01090 (WP_007037869.1, 454 aa), CGC65_RS01590 (WP_002566370.1, 398 aa)
- TadB, Flp/Tad pilus assembly platform protein TadB (COG4965): CGC65_RS01085 (WP_007037870.1, 306 aa), CGC65_RS01595 (WP_002566369.1, 245 aa), CGC65_RS07470 (WP_007038443.1, 309 aa), CGC65_RS08795 (WP_002565922.1, 309 aa)
- TadC, Flp/Tad pilus assembly platform protein TadC (COG2064): CGC65_RS01080 (WP_007037871.1, 292 aa), CGC65_RS01600 (WP_002566368.1, 420 aa), CGC65_RS07475 (WP_007038442.1, 290 aa)
Not found in this genome: CpaC (COG4964), Flp (COG3847), RcpB (COG6008), TadD (COG5010), TadE (COG4961), TadF (COG6007)
